Organism: Nocardia nova SH22a. Proteins placed by automatic annotation (unreviewed entries).

Member: phosphoenolpyruvate carboxykinase (GTP) (EC 4.1.1.32). Genes: pck1 (NONO_c31000, W5TFB5), pck2 (NONO_c74450, W5TS40)
  oxaloacetate + GTP = phosphoenolpyruvate + GDP + CO2 [RHEA:10388]
Member: fructose-bisphosphatase (EC 3.1.3.11). Genes: glpX (NONO_c65370, W5TPW5)
  beta-D-fructose 1,6-bisphosphate + H2O = beta-D-fructose 6-phosphate + phosphate [RHEA:11064]
Member: pyruvate, water dikinase (EC 2.7.9.2). Genes: NONO_c48870 (W5TQZ7)
  pyruvate + ATP + H2O = phosphoenolpyruvate + AMP + phosphate + 2 H(+) [RHEA:11364]
Member: glucose-6-phosphate isomerase (EC 5.3.1.9). Genes: pgi1 (NONO_c31280, W5TF25), pgi2 (NONO_c68070, W5TR03)
  alpha-D-glucose 6-phosphate = beta-D-fructose 6-phosphate [RHEA:11816]
Member: triose-phosphate isomerase (EC 5.3.1.1). Genes: tpiA (NONO_c44790, W5TJW4)
  D-glyceraldehyde 3-phosphate = dihydroxyacetone phosphate [RHEA:18585]
Member: pyruvate carboxylase (EC 6.4.1.1). Genes: pyc1 (NONO_c56530, W5TN98), pyc2 (NONO_c62580, W5TQ12)
  hydrogencarbonate + pyruvate + ATP = oxaloacetate + ADP + phosphate + H(+) [RHEA:20844]

Pathway: gluconeogenesis (carbohydrate biosynthesis) in Nocardia nova SH22a.
